# RNA biosynthesis > RNA polymerase II-dependent transcription > transcription co-activation > SAGA complex > DUB histone deubiquitinating module > component SUS1/ENY2

Organism: Marchantia polymorpha
Source: MapMan bin assignment (MapMan store resource 538)

Genes assigned to this bin (1):
- mapoly0005s0063

Identifier: 15.3.4.3.2.3
Parent bin: RNA biosynthesis > RNA polymerase II-dependent transcription > transcription co-activation > SAGA complex > DUB histone deubiquitinating module
